Organism: Cucumis sativus
Source: MapMan bin assignment (MapMan store resource 536)

Genes assigned to this bin (20):
csav3_1g029240 csav3_1g031650 csav3_2g010320 csav3_2g016390 csav3_2g025900 csav3_3g006900 csav3_3g031350 csav3_3g035470 csav3_3g040690 csav3_3g041670 csav3_4g024120 csav3_4g024330 csav3_4g035300 csav3_5g006350 csav3_5g035030 csav3_6g021830 csav3_6g036310 csav3_6g043390 csav3_6g044340 csav3_7g031730

MapMan bin: RNA biosynthesis > transcriptional regulation > AP2/ERF  transcription factor superfamily > transcription factor (AP2)
Identifier: 15.5.7.3
Parent bin: RNA biosynthesis > transcriptional regulation > AP2/ERF  transcription factor superfamily
